MapMan bin: Solute transport > carrier-mediated transport > BART superfamily > AEC family
Species: Brassica rapa
Database: MapMan bin assignment (PLAZA 5.0)
Identifier: 24.2.5.2
Parent bin: Solute transport > carrier-mediated transport > BART superfamily
Child terms with annotated genes: Solute transport > carrier-mediated transport > BART superfamily > AEC family > auxin efflux transporter (PIN) (15); Solute transport > carrier-mediated transport > BART superfamily > AEC family > auxin transporter (PILS) (11)

Solute transport > carrier-mediated transport > BART superfamily > AEC family > auxin efflux transporter (PIN) (15):
BraA02t05259Z BraA02t05943Z BraA02t06924Z BraA02t08204Z BraA03t10111Z BraA03t10607Z BraA07t29163Z BraA07t30724Z BraA07t31294Z BraA07t31495Z BraA07t31790Z BraA08t34768Z BraA10t43533Z BraA10t44328Z BraA10t44438Z

Solute transport > carrier-mediated transport > BART superfamily > AEC family > auxin transporter (PILS) (11):
- BraA02t07109Z
- BraA02t09379Z
- BraA05t20863Z
- BraA06t24802Z
- BraA07t28144Z
- BraA07t30482Z
- BraA07t31308Z
- BraA07t31748Z
- BraA08t32337Z
- BraA09t36668Z
- BraA09t36781Z
